One subsystem of phaeogem Undaria pinnatifida, a genome-scale metabolic model of Undaria pinnatifida: 3 reactions and 4 genes.

1. S-(hydroxymethyl)glutathione synthase
   formaldehyde + glutathione => S-(hydroxymethyl)glutathione  (cytosol)

2. S-(hydroxymethyl)glutathione dehydrogenase
   S-(hydroxymethyl)glutathione + NAD(P)+ => S-formylglutathione + NAD(P)H + H+  (cytosol)
   Genes: (UNPIN0280CG0070) or (UNPIN0250CG0020)

3. S-Formylglutathione hydrolase
   S-formylglutathione + H2O => glutathione + H+ + formate  (cytosol)
   Genes: (UNPIN0046CG0220) or (UNPIN0280CG0070) or (UNPIN1723CG0010)

Subsystem: formaldehyde oxidation II (glutathione-dependent)